Pathway: Methane metabolism - Streptomyces koelreuteriae
KEGG pathway skg00680
Organism: Streptomyces koelreuteriae (Prokaryotes > Bacteria > Actinomycetota > Streptomyces)
Derived from the reference map by orthology, which does not show that the pathway is active here.
Class: Metabolism > Energy metabolism

[Serine biosynthesis, glycerate-3P => serine (module M00020, complete in this genome)]
1. 3-Phospho-D-glycerate => 3-Phosphonooxypyruvate. 3-Phospho-D-glycerate + NAD+ <=> 3-Phosphonooxypyruvate + NADH + H+ (R01513, EC 1.1.1.95). Catalysed by D-3-phosphoglycerate dehydrogenase / 2-oxoglutarate reductase: serA (KJK29_10085), KJK29_25090.
2. 3-Phosphonooxypyruvate => O-Phospho-L-serine. O-Phospho-L-serine + 2-Oxoglutarate <=> 3-Phosphonooxypyruvate + L-Glutamate (R04173, EC 2.6.1.52). Catalysed by phosphoserine aminotransferase: KJK29_10355, serC (KJK29_21150).
3. O-Phospho-L-serine => L-Serine. O-Phospho-L-serine + H2O <=> L-Serine + Orthophosphate (R00582, EC 3.1.3.3). Catalysed by phosphoserine phosphatase: serB (KJK29_30195).

[F420 biosynthesis, archaea (module M00378, partly present)]
1. 5-Amino-6-(1-D-ribitylamino)uracil => 5-Amino-5-(4-hydroxybenzyl)-6-(D-ribitylimino)-5,6-dihydrouracil. 5-Amino-6-(1-D-ribitylamino)uracil + L-Tyrosine + S-Adenosyl-L-methionine <=> 5-Amino-5-(4-hydroxybenzyl)-6-(D-ribitylimino)-5,6-dihydrouracil + Iminoglycine + L-Methionine + 5'-Deoxyadenosine (R12161, EC 2.5.1.147). Catalysed by FO synthase: KJK29_21620.
2. 5-Amino-5-(4-hydroxybenzyl)-6-(D-ribitylimino)-5,6-dihydrouracil => 7,8-Didemethyl-8-hydroxy-5-deazariboflavin. 5-Amino-5-(4-hydroxybenzyl)-6-(D-ribitylimino)-5,6-dihydrouracil + S-Adenosyl-L-methionine <=> 7,8-Didemethyl-8-hydroxy-5-deazariboflavin + Ammonia + L-Methionine + 5'-Deoxyadenosine (R12162, EC 4.3.1.32). Catalysed by FO synthase: KJK29_21620.
3. New starting compound: (2S)-2-Phospholactate => (2S)-Lactyl-2-diphospho-5'-guanosine. (2S)-2-Phospholactate + GTP <=> (2S)-Lactyl-2-diphospho-5'-guanosine + Diphosphate (R09397, EC 2.7.7.68). Catalysed by 2-phospho-L-lactate/phosphoenolpyruvate guanylyltransferase: cofC (KJK29_09795).
4. (2S)-Lactyl-2-diphospho-5'-guanosine + 7,8-Didemethyl-8-hydroxy-5-deazariboflavin => Coenzyme F420-0. 7,8-Didemethyl-8-hydroxy-5-deazariboflavin + (2S)-Lactyl-2-diphospho-5'-guanosine <=> Coenzyme F420-0 + GMP (R09398, EC 2.7.8.28). Catalysed by LPPG:FO 2-phospho-L-lactate transferase: KJK29_22840.
5. Coenzyme F420-0 => Coenzyme F420-1. Coenzyme F420-0 + GTP + L-Glutamate <=> Coenzyme F420-1 + GDP + Orthophosphate (R09399, EC 6.3.2.31). Catalysed by dehydro coenzyme F420 reductase / coenzyme F420-0:L-glutamate ligase / coenzyme F420-1:gamma-L-glutamate ligase: KJK29_22835.
6. Coenzyme F420-1 => Coenzyme F420. Coenzyme F420-1 + GTP + L-Glutamate <=> Coenzyme F420 + GDP + Orthophosphate (R09400, EC 6.3.2.34). Catalysed by dehydro coenzyme F420 reductase / coenzyme F420-0:L-glutamate ligase / coenzyme F420-1:gamma-L-glutamate ligase: KJK29_22835.

[Formaldehyde assimilation, ribulose monophosphate pathway (module M00345, partly present)]
1. D-Ribulose 5-phosphate + Formaldehyde => D-arabino-Hex-3-ulose 6-phosphate. Reaction R05338. No gene is listed for this step.
2. D-arabino-Hex-3-ulose 6-phosphate => D-Fructose 6-phosphate. Reaction R05339. No gene is listed for this step.
3. D-Fructose 6-phosphate => D-Fructose 1,6-bisphosphate. ATP + D-Fructose 6-phosphate <=> ADP + D-Fructose 1,6-bisphosphate (R00756, EC 2.7.1.11). Catalysed by ATP-dependent phosphofructokinase / diphosphate-dependent phosphofructokinase: KJK29_10650, KJK29_28310, KJK29_33395.
4. D-Fructose 1,6-bisphosphate <=> D-Glyceraldehyde 3-phosphate. D-Fructose 1,6-bisphosphate <=> Glycerone phosphate + D-Glyceraldehyde 3-phosphate (R01068, EC 4.1.2.13). Catalysed by fructose-bisphosphate aldolase, class II: fbaA (KJK29_16905), KJK29_35790.

[Further reactions]
  Glycine => L-Serine. 5,10-Methylenetetrahydrofolate + Glycine + H2O <=> Tetrahydrofolate + L-Serine (R00945, EC 2.1.2.1). Catalysed by glycine hydroxymethyltransferase: KJK29_10325, KJK29_10960, KJK29_13320, KJK29_34360.
  2-Phospho-D-glycerate <=> Phosphoenolpyruvate. 2-Phospho-D-glycerate <=> Phosphoenolpyruvate + H2O (R00658, EC 4.2.1.11). Catalysed by enolase 1/2/3: eno (KJK29_22525).
  Phosphoenolpyruvate => Oxaloacetate. Orthophosphate + Oxaloacetate <=> H2O + Phosphoenolpyruvate + CO2 (R00345, EC 4.1.1.31). Catalysed by phosphoenolpyruvate carboxylase: ppc (KJK29_22360).
  Oxaloacetate => (S)-Malate. (S)-Malate + NAD+ <=> Oxaloacetate + NADH + H+ (R00342, EC 1.1.1.37). Catalysed by malate dehydrogenase: KJK29_13425.
  Acetate <=> Acetyl phosphate. ATP + Acetate <=> ADP + Acetyl phosphate (R00315, EC 2.7.2.1). Catalysed by acetate kinase: KJK29_10660.
  Acetyl phosphate <=> Acetyl-CoA. Acetyl-CoA + Orthophosphate <=> CoA + Acetyl phosphate (R00230, EC 2.3.1.8). Catalysed by phosphate acetyltransferase: pta (KJK29_10655).
  Acetate <=> Acetyl-CoA. ATP + Acetate + CoA <=> AMP + Diphosphate + Acetyl-CoA (R00235, EC 6.2.1.1). Catalysed by acetyl-CoA synthetase: KJK29_06235, acs (KJK29_16510).
  (2R)-O-Phospho-3-sulfolactate => (2R)-3-Sulfolactate. (2R)-O-Phospho-3-sulfolactate + H2O <=> (2R)-3-Sulfolactate + Orthophosphate (R05789, EC 3.1.3.71). Catalysed by 2-phosphosulfolactate phosphatase: KJK29_29655.
  (2R)-3-Sulfolactate => 3-Sulfopyruvate. (2R)-3-Sulfolactate + NAD+ <=> 3-Sulfopyruvate + NADH + H+ (R07136, EC 1.1.1.37). Catalysed by malate dehydrogenase: KJK29_13425.
  D-Fructose 1,6-bisphosphate => D-Fructose 6-phosphate. D-Fructose 1,6-bisphosphate + H2O <=> D-Fructose 6-phosphate + Orthophosphate (R00762, EC 3.1.3.11). Catalysed by fructose-1,6-bisphosphatase II: glpX (KJK29_12210).
  L-Serine => 5,10-Methylenetetrahydromethanopterin. L-Serine + 5,6,7,8-Tetrahydromethanopterin <=> 5,10-Methylenetetrahydromethanopterin + Glycine + H2O (R09099, EC 2.1.2.1). Catalysed by glycine hydroxymethyltransferase: KJK29_10325, KJK29_10960, KJK29_13320, KJK29_34360.
  2-Phospho-D-glycerate <=> 3-Phospho-D-glycerate (R01518, EC 5.4.2.11). Catalysed by 2,3-bisphosphoglycerate-dependent phosphoglycerate mutase: KJK29_20540.
  Phosphoenolpyruvate => Enolpyruvoyl-2-diphospho-5'-guanosine. Phosphoenolpyruvate + GTP <=> Enolpyruvoyl-2-diphospho-5'-guanosine + Diphosphate (R12646, EC 2.7.7.105). Catalysed by 2-phospho-L-lactate/phosphoenolpyruvate guanylyltransferase: cofC.
  Enolpyruvoyl-2-diphospho-5'-guanosine + 7,8-Didemethyl-8-hydroxy-5-deazariboflavin => Dehydro coenzyme F420-0. Enolpyruvoyl-2-diphospho-5'-guanosine + 7,8-Didemethyl-8-hydroxy-5-deazariboflavin <=> GMP + Dehydro coenzyme F420-0 (R12648, EC 2.7.8.28). Catalysed by LPPG:FO 2-phospho-L-lactate transferase: KJK29_22840.
  Dehydro coenzyme F420-0 => Coenzyme F420-0. Coenzyme F420-0 + FMN <=> Dehydro coenzyme F420-0 + Reduced FMN (R12720, EC 1.3.8.17). Catalysed by dehydro coenzyme F420 reductase / coenzyme F420-0:L-glutamate ligase / coenzyme F420-1:gamma-L-glutamate ligase: KJK29_22835.
  Formate => CO2. Formate + NAD+ <=> H+ + CO2 + NADH (R00519, EC 1.17.1.9). Catalysed by formate dehydrogenase subunit gamma: KJK29_30895.
  Formaldehyde => Formate. Formaldehyde + NAD+ + H2O <=> Formate + NADH + H+ (R00604, EC 1.2.1.46). Catalysed by glutathione-independent formaldehyde dehydrogenase: KJK29_22160.
  S-(Hydroxymethyl)glutathione => S-Formylglutathione. S-(Hydroxymethyl)glutathione + NAD+ <=> S-Formylglutathione + NADH + H+ (R06983, EC 1.1.1.284). Catalysed by S-(hydroxymethyl)glutathione dehydrogenase / alcohol dehydrogenase: KJK29_27200, KJK29_30755.

[Modules complete in this genome]
  Serine biosynthesis, glycerate-3P => serine (M00020)
